1,6-anhydro-N-acetylmuramate degradation in Enterovibrio nigricans DSM 22720

Class: Amino-sugar metabolism. Proteins placed by automatic annotation (unreviewed entries).

Member: anhydro-N-acetylmuramic acid kinase (EC 2.7.1.170). Genes: anmK (SAMN02745132_03435, A0A1T4V827)
  1,6-anhydro-N-acetyl-beta-muramate + ATP + H2O = N-acetyl-D-muramate 6-phosphate + ADP + H(+) [RHEA:24952]
Member: N-acetylmuramic acid 6-phosphate etherase (EC 4.2.1.126). Genes: murQ (SAMN02745132_01635, A0A1T4UFJ8)
  N-acetyl-D-muramate 6-phosphate + H2O = N-acetyl-D-glucosamine 6-phosphate + (R)-lactate [RHEA:26410]
